Pentose phosphate pathway - Amphiprion ocellaris (clown anemonefish)
KEGG pathway aoce00030
Organism: Amphiprion ocellaris (clown anemonefish) (Eukaryotes > Animals > Fishes > other Teleostei)
Projected from a reference pathway through KEGG orthologs, so not all of it need apply to this organism.
Class: Metabolism > Carbohydrate metabolism

[Pentose phosphate pathway (Pentose phosphate cycle) (module M00004, complete in this genome)]
(1) beta-D-Glucose 6-phosphate => D-Glucono-1,5-lactone 6-phosphate. beta-D-Glucose 6-phosphate + NADP+ <=> D-Glucono-1,5-lactone 6-phosphate + NADPH + H+ (R02736, EC 1.1.1.363, 1.1.1.49). Catalysed by glucose-6-phosphate 1-dehydrogenase: g6pd (111567035), 111576528; hexose-6-phosphate dehydrogenase: h6pd (111584759). Alternatively: beta-D-Glucose 6-phosphate + NAD+ <=> D-Glucono-1,5-lactone 6-phosphate + NADH + H+ (R10907, EC 1.1.1.363). Catalysed by glucose-6-phosphate 1-dehydrogenase: g6pd, 111576528.
(2) D-Glucono-1,5-lactone 6-phosphate => 6-Phospho-D-gluconate. D-Glucono-1,5-lactone 6-phosphate + H2O <=> 6-Phospho-D-gluconate (R02035, EC 3.1.1.31). Catalysed by 6-phosphogluconolactonase: pgls (111573659); hexose-6-phosphate dehydrogenase: h6pd.
(3) 6-Phospho-D-gluconate => D-Ribulose 5-phosphate. 6-Phospho-D-gluconate + NADP+ <=> D-Ribulose 5-phosphate + CO2 + NADPH + H+ (R01528, EC 1.1.1.44). Catalysed by 6-phosphogluconate dehydrogenase: pgd (111573226). Alternatively: 6-Phospho-D-gluconate + NAD+ <=> D-Ribulose 5-phosphate + CO2 + NADH + H+ (R10221, EC 1.1.1.343). Catalysed by 6-phosphogluconate dehydrogenase: pgd.
(4) D-Ribulose 5-phosphate <=> D-Xylulose 5-phosphate (R01529, EC 5.1.3.1). Catalysed by ribulose-phosphate 3-epimerase: rpe (111578969).
(5) From the product of step 3: D-Ribulose 5-phosphate <=> D-Ribose 5-phosphate. D-Ribose 5-phosphate <=> D-Ribulose 5-phosphate (R01056, EC 5.3.1.6). Catalysed by ribose 5-phosphate isomerase A: rpia (111569318).
(6) D-Ribose 5-phosphate + D-Xylulose 5-phosphate <=> Sedoheptulose 7-phosphate + D-Glyceraldehyde 3-phosphate. Sedoheptulose 7-phosphate + D-Glyceraldehyde 3-phosphate <=> D-Ribose 5-phosphate + D-Xylulose 5-phosphate (R01641, EC 2.2.1.1). Catalysed by transketolase: tkta (111571957), tktb (111573847), 111585907.
(7) Sedoheptulose 7-phosphate + D-Glyceraldehyde 3-phosphate <=> D-Erythrose 4-phosphate + D-Fructose 6-phosphate (R08575, EC 2.2.1.2). Catalysed by transaldolase: taldo1 (111568565).
(8) D-Erythrose 4-phosphate + D-Xylulose 5-phosphate <=> D-Fructose 6-phosphate + D-Glyceraldehyde 3-phosphate. D-Fructose 6-phosphate + D-Glyceraldehyde 3-phosphate <=> D-Erythrose 4-phosphate + D-Xylulose 5-phosphate (R01067, EC 2.2.1.1). Catalysed by transketolase: tkta, tktb, 111585907.
(9) D-Fructose 6-phosphate <=> alpha-D-Glucose 6-phosphate. alpha-D-Glucose 6-phosphate <=> D-Fructose 6-phosphate (R13199, EC 5.3.1.9). Catalysed by glucose-6-phosphate isomerase: gpib (111572242), 111578303.
(10) alpha-D-Glucose 6-phosphate <=> beta-D-Glucose 6-phosphate (R02739, EC 5.3.1.9). Catalysed by glucose-6-phosphate isomerase: gpib, 111578303.

[Further reactions]
- D-Fructose 6-phosphate => D-Fructose 1,6-bisphosphate. ATP + D-Fructose 6-phosphate <=> ADP + D-Fructose 1,6-bisphosphate (R00756, EC 2.7.1.11). Catalysed by 6-phosphofructokinase 1: 111563872, pfkm (111566980), pfkla (111575578), pfkpa (111577540), pfkmb (111588746).
- D-Fructose 1,6-bisphosphate <=> D-Glyceraldehyde 3-phosphate. D-Fructose 1,6-bisphosphate <=> Glycerone phosphate + D-Glyceraldehyde 3-phosphate (R01068, EC 4.1.2.13). Catalysed by fructose-bisphosphate aldolase, class I: aldob (111569501), aldoca (111570123), aldocb (111577734), 111581579.
- D-Ribose 5-phosphate <=> 5-Phospho-alpha-D-ribose 1-diphosphate. ATP + D-Ribose 5-phosphate <=> AMP + 5-Phospho-alpha-D-ribose 1-diphosphate (R01049, EC 2.7.6.1). Catalysed by ribose-phosphate pyrophosphokinase: prps1b (111565577), 111580298.
- D-Fructose 1,6-bisphosphate => D-Fructose 6-phosphate. D-Fructose 1,6-bisphosphate + H2O <=> D-Fructose 6-phosphate + Orthophosphate (R00762, EC 3.1.3.11). Catalysed by fructose-1,6-bisphosphatase I: fbp1b (111565426), 111570715, fbp2 (111570716).
- alpha-D-Glucose 6-phosphate <=> beta-D-Fructose 6-phosphate (R02740, EC 5.3.1.9). Catalysed by glucose-6-phosphate isomerase: gpib, 111578303.
- D-Gluconic acid => 6-Phospho-D-gluconate. ATP + D-Gluconic acid <=> ADP + 6-Phospho-D-gluconate (R01737, EC 2.7.1.12). Catalysed by gluconokinase: 111567411.
- D-Glycerate => 2-Phospho-D-glycerate. D-Glycerate + ATP <=> 2-Phospho-D-glycerate + ADP (R08572, EC 2.7.1.165). Catalysed by glycerate 2-kinase: glyctk (111585432).
- D-Glucono-1,5-lactone => D-Gluconic acid. D-Glucono-1,5-lactone + H2O <=> D-Gluconic acid (R01519, EC 3.1.1.17). Catalysed by gluconolactonase: rgn (111584464).
- D-Ribose <=> D-Ribose 5-phosphate. ATP + D-Ribose <=> ADP + D-Ribose 5-phosphate (R01051, EC 2.7.1.15). Catalysed by ribokinase: rbks (111571171).
- alpha-D-Ribose 1-phosphate <=> D-Ribose 5-phosphate (R01057, EC 5.4.2.2, 5.4.2.7). Catalysed by phosphoglucomutase: pgm1 (111575424), 111587026; phosphoglucomutase / phosphopentomutase: pgm2 (111567854).
- Sedoheptulose => Sedoheptulose 7-phosphate. ATP + Sedoheptulose <=> ADP + Sedoheptulose 7-phosphate (R01844, EC 2.7.1.14). Catalysed by sedoheptulokinase: shpk (129350509).
- 2-Deoxy-D-ribose 1-phosphate <=> 2-Deoxy-D-ribose 5-phosphate (R02749, EC 5.4.2.7). Catalysed by phosphoglucomutase / phosphopentomutase: pgm2.
- 2-Deoxy-D-ribose 5-phosphate <=> D-Glyceraldehyde 3-phosphate. 2-Deoxy-D-ribose 5-phosphate <=> D-Glyceraldehyde 3-phosphate + Acetaldehyde (R01066, EC 4.1.2.4). Catalysed by deoxyribose-phosphate aldolase: dera (111579291).
- Deoxyribose <=> 2-Deoxy-D-ribose 5-phosphate. 2-Deoxy-D-ribose 5-phosphate + ADP <=> Deoxyribose + ATP (R02750, EC 2.7.1.15). Catalysed by ribokinase: rbks.

[Modules complete in this genome]
- Pentose phosphate pathway (Pentose phosphate cycle) (M00004)
- PRPP biosynthesis, ribose-5P => PRPP (M00005)
- Pentose phosphate pathway, oxidative phase, glucose-6P => ribulose-5P (M00006)
- Pentose phosphate pathway, non-oxidative phase, fructose-6P => ribose-5P (M00007)
